Organism: Digitaria exilis
Source: MapMan bin assignment (PLAZA 5.0)

Genes assigned to this bin (7):
Dexi7A01G0013530, Dexi2B01G0033990, Dexi4A01G0010030, Dexi9A01G0013440, Dexi1A01G0026910, Dexi1B01G0025760, Dexi4B01G0010380

MapMan bin: Cell wall organisation > hemicellulose > xylan > biosynthesis > galacturonosyltransferase
Identifier: 21.2.2.1.1
Parent bin: Cell wall organisation > hemicellulose > xylan > biosynthesis
